Phospholipid metabolism in Xenorhabdus beddingii

Class: Lipid metabolism. Proteins placed by automatic annotation (unreviewed entries).

Member: acyl phosphate:glycerol-3-phosphate acyltransferase (EC 2.3.1.275). Genes: plsY (Xbed_02018, A0A1Y2SP13)
  an acyl phosphate + sn-glycerol 3-phosphate = a 1-acyl-sn-glycero-3-phosphate + phosphate [RHEA:34075]
Member: phosphate acyltransferase (EC 2.3.1.274). Genes: plsX (Xbed_02163, A0A1Y2SNG3)
  a fatty acyl-[ACP] + phosphate = an acyl phosphate + holo-[ACP] [RHEA:42292]
